DTTP biosynthesis in Rickettsia argasii T170-B

Class: Pyrimidine metabolism. Proteins placed by automatic annotation (unreviewed entries).

Member: thymidylate synthase (FAD) (EC 2.1.1.148). Genes: thyX (RAT170B_0341, A0A0F3RHN8)
  dUMP + (6R)-5,10-methylene-5,6,7,8-tetrahydrofolate + NADPH + H(+) = dTMP + (6S)-5,6,7,8-tetrahydrofolate + NADP(+) [RHEA:29043]
